Biosynthesis of unsaturated fatty acids - Lodderomyces beijingensis
KEGG pathway lbg01040
Organism: Lodderomyces beijingensis (Eukaryotes > Fungi > Ascomycetes > Pichiomycetes)
Genes are placed on KEGG's reference pathway by orthology. The organism may not use every step.
Class: Metabolism > Lipid metabolism

[beta-Oxidation, peroxisome, VLCFA (module M00861, partly present)]
1. (6Z,9Z,12Z,15Z,18Z,21Z)-Tetracosahexaenoyl-CoA => (2E,6Z,9Z,12Z,15Z,18Z,21Z)-Tetracosaheptaenoyl-CoA. (6Z,9Z,12Z,15Z,18Z,21Z)-Tetracosahexaenoyl-CoA + Oxygen <=> (2E,6Z,9Z,12Z,15Z,18Z,21Z)-Tetracosaheptaenoyl-CoA + Hydrogen peroxide (R07934, EC 1.3.3.6). Catalysed by acyl-CoA oxidase: POX1-3 (92208461), PXP2 (92208469).
2. (2E,6Z,9Z,12Z,15Z,18Z,21Z)-Tetracosaheptaenoyl-CoA => (3R,6Z,9Z,12Z,15Z,18Z,21Z)-3-Hydroxytetracosahexaenoyl-CoA. Reaction R07935. No gene is listed for this step.
3. (3R,6Z,9Z,12Z,15Z,18Z,21Z)-3-Hydroxytetracosahexaenoyl-CoA => (6Z,9Z,12Z,15Z,18Z,21Z)-3-Oxotetracosahexaenoyl-CoA. Reaction R07936. No gene is listed for this step.
4. (6Z,9Z,12Z,15Z,18Z,21Z)-3-Oxotetracosahexaenoyl-CoA => (4Z,7Z,10Z,13Z,16Z,19Z)-Docosahexaenoyl-CoA. (4Z,7Z,10Z,13Z,16Z,19Z)-Docosahexaenoyl-CoA + Acetyl-CoA <=> CoA + (6Z,9Z,12Z,15Z,18Z,21Z)-3-Oxotetracosahexaenoyl-CoA (R07937, EC 2.3.1.16). Catalysed by acetyl-CoA acyltransferase 1: POT1 (92206265), FOX3 (92207434), POT1-2 (92209764).
5. New starting compound: (6Z,9Z,12Z,15Z,18Z)-Tetracosapentaenoyl-CoA => (2E,6Z,9Z,12Z,15Z,18Z)-Tetracosahexaenoyl-CoA. (6Z,9Z,12Z,15Z,18Z)-Tetracosapentaenoyl-CoA + Oxygen <=> (2E,6Z,9Z,12Z,15Z,18Z)-Tetracosahexaenoyl-CoA + Hydrogen peroxide (R07950, EC 1.3.3.6). Catalysed by acyl-CoA oxidase: POX1-3, PXP2.
6. (2E,6Z,9Z,12Z,15Z,18Z)-Tetracosahexaenoyl-CoA => (3R,6Z,9Z,12Z,15Z,18Z)-3-Hydroxytetracosapentaenoyl-CoA. Reaction R07951. No gene is listed for this step.
7. (3R,6Z,9Z,12Z,15Z,18Z)-3-Hydroxytetracosapentaenoyl-CoA => (6Z,9Z,12Z,15Z,18Z)-3-Oxotetracosapentaenoyl-CoA. Reaction R07952. No gene is listed for this step.
8. (6Z,9Z,12Z,15Z,18Z)-3-Oxotetracosapentaenoyl-CoA => (4Z,7Z,10Z,13Z,16Z)-Docosapentaenoyl-CoA. (4Z,7Z,10Z,13Z,16Z)-Docosapentaenoyl-CoA + Acetyl-CoA <=> CoA + (6Z,9Z,12Z,15Z,18Z)-3-Oxotetracosapentaenoyl-CoA (R07953, EC 2.3.1.16). Catalysed by acetyl-CoA acyltransferase 1: POT1, FOX3, POT1-2.

[Further reactions]
Palmitoyl-CoA => 3-Oxostearoyl-CoA + CO2 + CoA. Malonyl-CoA + Palmitoyl-CoA <=> 3-Oxostearoyl-CoA + CoA + CO2 (R07758, EC 2.3.1.199). Catalysed by fatty acid elongase 2: FEN1 (92206550); fatty acid elongase 3: FEN12 (92209839).
3-Oxostearoyl-CoA + NADPH + H+ => NADP+ + 3-Hydroxyoctadecanoyl-CoA. 3-Oxostearoyl-CoA + NADPH + H+ <=> 3-Hydroxyoctadecanoyl-CoA + NADP+ (R07759, EC 1.1.1.330). Catalysed by 17beta-estradiol 17-dehydrogenase / very-long-chain 3-oxoacyl-CoA reductase: LODBEIA_P17680 (92206964).
3-Hydroxyoctadecanoyl-CoA => (2E)-Octadecenoyl-CoA. 3-Hydroxyoctadecanoyl-CoA <=> (2E)-Octadecenoyl-CoA + H2O (R07760, EC 4.2.1.134). Catalysed by very-long-chain (3R)-3-hydroxyacyl-CoA dehydratase: LODBEIA_P61360 (92211332), LODBEIA_P61370 (92211333).
NADPH + H+ + (2E)-Octadecenoyl-CoA => Stearoyl-CoA. (2E)-Octadecenoyl-CoA + NADPH + H+ <=> Stearoyl-CoA + NADP+ (R07761, EC 1.3.1.93). Catalysed by very-long-chain enoyl-CoA reductase: LODBEIA_P30250 (92208221).
Stearoyl-CoA => Oleoyl-CoA. Stearoyl-CoA + 2 Ferrocytochrome b5 + Oxygen + 2 H+ <=> Oleoyl-CoA + 2 Ferricytochrome b5 + 2 H2O (R02222, EC 1.14.19.1). Catalysed by stearoyl-CoA desaturase (Delta-9 desaturase): OLE1 (92205703), OLE2 (92208875).
Links Oleoyl-CoA and Linoleoyl-CoA. Oleoyl-CoA + 2 Ferrocytochrome b5 + Oxygen + 2 H+ <=> Linoleoyl-CoA + 2 Ferricytochrome b5 + 2 H2O (R11043, EC 1.14.19.6). Catalysed by omega-6 fatty acid desaturase / acyl-lipid omega-6 desaturase (Delta-12 desaturase): FAD2 (92209539).
Links Linoleoyl-CoA and (9Z,12Z,15Z)-Octadecatrienoyl-CoA. Linoleoyl-CoA + 2 Ferrocytochrome b5 + Oxygen + 2 H+ <=> (9Z,12Z,15Z)-Octadecatrienoyl-CoA + 2 Ferricytochrome b5 + 2 H2O (R12205, EC 1.14.19.-). Catalysed by omega-3 fatty acid desaturase (Delta-15 desaturase): FAD3 (92205992).
Palmitoyl-CoA => Palmitoleoyl-CoA. Palmitoyl-CoA + 2 Ferrocytochrome b5 + Oxygen + 2 H+ <=> Palmitoleoyl-CoA + 2 Ferricytochrome b5 + 2 H2O (R12173, EC 1.14.19.1). Catalysed by stearoyl-CoA desaturase (Delta-9 desaturase): OLE1, OLE2.

[Modules complete in this genome]
Fatty acid elongation in endoplasmic reticulum (M00415)
